Biotin biosynthesis in Domibacillus epiphyticus

Class: Cofactor biosynthesis. Proteins placed by automatic annotation (unreviewed entries).

Sub-pathway: 7,8-diaminononanoate from 8-amino-7-oxononanoate (SAM route)
Step 1 of 1: adenosylmethionine--8-amino-7-oxononanoate transaminase (EC 2.6.1.62). Genes: bioA (BTO28_02645, A0A1V2AB43)
  (8S)-8-amino-7-oxononanoate + S-adenosyl-L-methionine = S-adenosyl-4-methylsulfanyl-2-oxobutanoate + (7R,8S)-7,8-diammoniononanoate [RHEA:16861]

Sub-pathway: biotin from 7,8-diaminononanoate
Step 1 of 2: dethiobiotin synthase (EC 6.3.3.3). Genes: bioD (BTO28_02635, A0A1V2AB11)
  (7R,8S)-7,8-diammoniononanoate + CO2 + ATP = (4R,5S)-dethiobiotin + ADP + phosphate + 3 H(+) [RHEA:15805]
  (7R,8S)-8-amino-7-(carboxyamino)nonanoate + ATP = (4R,5S)-dethiobiotin + ADP + phosphate + H(+) [RHEA:63684]
Step 2 of 2: biotin synthase (EC 2.8.1.6). Genes: bioB (BTO28_13765, A0A1V2A557)
  (4R,5S)-dethiobiotin + (sulfur carrier)-SH + 2 reduced [2Fe-2S]-[ferredoxin] + 2 S-adenosyl-L-methionine = (sulfur carrier)-H + biotin + 2 5'-deoxyadenosine + 2 L-methionine + 2 oxidized [2Fe-2S]-[ferredoxin] [RHEA:22060]

Not placed at a step:
Member: 8-amino-7-oxononanoate synthase (EC 2.3.1.47). Genes: BTO28_02640 (A0A1V2ABE5)
  6-carboxyhexanoyl-[ACP] + L-alanine + H(+) = (8S)-8-amino-7-oxononanoate + holo-[ACP] + CO2 [RHEA:42288]
